C4 photosynthetic carbon assimilation cycle, NAD-ME type in Fucus serratus
Subsystem of 16bestgem Fucus serratus MALE, a genome-scale metabolic model of Fucus serratus. It holds 9 reactions and 72 genes.

1. (S)-Malate:NADP+ oxidoreductase(oxaloacetate-decarboxylating)
   (S)-malate + NAD+ => NADH + pyruvate + CO2  (cytosol)
   Genes: (F_serratus_M_contig589_16396_1 and F_serratus_M_contig3794_11937_1) or (F_serratus_M_contig60_16629_1) or (F_serratus_M_contig3_9719_1) or (F_serratus_M_contig588_16388_1)

2. L-Alanine:2-oxoglutarate aminotransferase
   2-oxoglutarate + L-alanine <=> L-glutamate + pyruvate  (cytosol)
   Genes: (F_serratus_M_contig4963_14694_1 and F_serratus_M_contig148_3315_1) or (F_serratus_M_contig2692_8645_1) or (F_serratus_M_contig4963_14694_1 and F_serratus_M_contig2692_8645_1 and F_serratus_M_contig148_3315_1) or (F_serratus_M_contig59_16428_1 and F_serratus_M_contig59_16429_1)

3. L-Aspartate:2-oxoglutarate aminotransferase
   L-aspartate + 2-oxoglutarate <=> oxaloacetate + L-glutamate  (cytosol)
   Genes: (F_serratus_M_contig1123_1133_1) or (F_serratus_M_contig4415_13463_1 and F_serratus_M_contig1051_544_1 and F_serratus_M_contig4415_13462_1 and F_serratus_M_contig4415_13464_1) or (F_serratus_M_contig198_5806_1) or (F_serratus_M_contig30_9735_1 and F_serratus_M_contig1063_632_1) or (F_serratus_M_contig1063_632_1) or (F_serratus_M_contig30_9736_1 and F_serratus_M_contig30_9737_1 and F_serratus_M_contig30_9733_1 and F_serratus_M_contig30_9734_1) or (F_serratus_M_contig1286_2109_1)

4. L-Aspartate:2-oxoglutarate aminotransferase
   2-oxoglutarate + L-aspartate <=> oxaloacetate + L-glutamate  (cytosol)
   Genes: (F_serratus_M_contig1063_632_1) or (F_serratus_M_contig198_5806_1) or (F_serratus_M_contig1123_1133_1) or (F_serratus_M_contig30_9736_1 and F_serratus_M_contig30_9737_1 and F_serratus_M_contig30_9733_1 and F_serratus_M_contig30_9734_1) or (F_serratus_M_contig1286_2109_1) or (F_serratus_M_contig30_9735_1 and F_serratus_M_contig1063_632_1)

5. L-Alanine:2-oxoglutarate aminotransferase
   2-oxoglutarate + L-alanine <=> L-glutamate + pyruvate  (cytosol)
   Genes: (F_serratus_M_contig4963_14694_1 and F_serratus_M_contig148_3315_1) or (F_serratus_M_contig2692_8645_1) or (F_serratus_M_contig4963_14694_1 and F_serratus_M_contig2692_8645_1 and F_serratus_M_contig148_3315_1) or (F_serratus_M_contig59_16428_1 and F_serratus_M_contig59_16429_1)

6. ATP:pyruvate,orthophosphate phosphotransferase
   ATP + pyruvate + phosphate <=> H+ + phosphoenolpyruvate + AMP + diphosphate  (cytosol)
   Genes: (F_serratus_M_contig1866_5314_1 and F_serratus_M_contig3905_12221_1) or (F_serratus_M_contig3905_12221_1) or (F_serratus_M_contig1866_5314_1)

7. PEP carboxylase
   phosphoenolpyruvate + hydrogencarbonate => phosphate + oxaloacetate  (cytosol)
   Genes: (F_serratus_M_contig6776_17793_1 and F_serratus_M_contig580_16274_1 and F_serratus_M_contig1561_3765_1) or (F_serratus_M_contig124_1838_1)

8. (S)-malate:NAD+ oxidoreductase
   (S)-malate + NAD+ <=> oxaloacetate + NADH + H+  (cytosol)
   Genes: (F_serratus_M_contig45_13682_1) or (F_serratus_M_contig1349_2597_1) or (F_serratus_M_contig475_14266_1) or (F_serratus_M_contig7701_18962_1 and F_serratus_M_contig301_9770_1) or (F_serratus_M_contig397_12326_1) or (F_serratus_M_contig45_13682_1 and F_serratus_M_contig475_14266_1)

9. Carbonic acid hydro-lyase
   hydrogencarbonate + H+ <=> CO2 + H2O  (cytosol)
   Genes: (F_serratus_M_contig7365_18605_1 and F_serratus_M_contig759_18840_1 and F_serratus_M_contig759_18841_1) or (F_serratus_M_contig1007_168_1 and F_serratus_M_contig2867_9202_1 and F_serratus_M_contig1730_4661_1 and F_serratus_M_contig3020_9828_1 and F_serratus_M_contig2452_7805_1 and F_serratus_M_contig4870_14508_1 and F_serratus_M_contig1730_4660_1 and F_serratus_M_contig6498_17453_1 and F_serratus_M_contig1164_1354_1 and F_serratus_M_contig1457_3231_1 and F_serratus_M_contig5189_15197_1) or (F_serratus_M_contig225_7042_1) or (F_serratus_M_contig3611_11544_1) or (F_serratus_M_contig3963_12317_1 and F_serratus_M_contig6820_17880_1 and F_serratus_M_contig2971_9602_1 and F_serratus_M_contig360_11515_1 and F_serratus_M_contig535_15438_1 and F_serratus_M_contig535_15437_1 and F_serratus_M_contig889_20262_1 and F_serratus_M_contig3368_10782_1 and F_serratus_M_contig2971_9601_1 and F_serratus_M_contig2971_9599_1 and F_serratus_M_contig535_15439_1 and F_serratus_M_contig2475_7873_1 and F_serratus_M_contig360_11516_1 and F_serratus_M_contig889_20260_1 and F_serratus_M_contig263_8450_1 and F_serratus_M_contig3027_9836_1 and F_serratus_M_contig225_7038_1 and F_serratus_M_contig225_7042_1 and F_serratus_M_contig889_20261_1 and F_serratus_M_contig2897_9271_1) or (F_serratus_M_contig3963_12317_1 and F_serratus_M_contig6820_17880_1 and F_serratus_M_contig2971_9602_1 and F_serratus_M_contig360_11515_1 and F_serratus_M_contig535_15438_1 and F_serratus_M_contig535_15437_1 and F_serratus_M_contig889_20262_1 and F_serratus_M_contig3368_10782_1 and F_serratus_M_contig2971_9601_1 and F_serratus_M_contig2971_9599_1 and F_serratus_M_contig535_15439_1 and F_serratus_M_contig2475_7873_1 and F_serratus_M_contig360_11516_1 and F_serratus_M_contig889_20260_1 and F_serratus_M_contig263_8450_1 and F_serratus_M_contig3027_9836_1 and F_serratus_M_contig225_7038_1 and F_serratus_M_contig889_20261_1 and F_serratus_M_contig2897_9271_1) or (F_serratus_M_contig277_8905_1) or (F_serratus_M_contig759_18841_1 and F_serratus_M_contig759_18840_1 and F_serratus_M_contig7365_18605_1 and F_serratus_M_contig3611_11544_1) or (F_serratus_M_contig3963_12317_1) or (F_serratus_M_contig263_8450_1 and F_serratus_M_contig535_15438_1 and F_serratus_M_contig535_15437_1 and F_serratus_M_contig6820_17880_1 and F_serratus_M_contig535_15439_1) or (F_serratus_M_contig759_18840_1) or (F_serratus_M_contig889_20262_1) or (F_serratus_M_contig360_11515_1 and F_serratus_M_contig2971_9601_1 and F_serratus_M_contig3027_9836_1 and F_serratus_M_contig889_20261_1 and F_serratus_M_contig2475_7873_1) or (F_serratus_M_contig2971_9602_1 and F_serratus_M_contig3368_10782_1 and F_serratus_M_contig2971_9599_1 and F_serratus_M_contig360_11516_1 and F_serratus_M_contig889_20260_1 and F_serratus_M_contig2897_9271_1) or (F_serratus_M_contig2867_9202_1 and F_serratus_M_contig3020_9828_1) or (F_serratus_M_contig225_7038_1) or (F_serratus_M_contig2452_7805_1 and F_serratus_M_contig1730_4660_1 and F_serratus_M_contig4870_14508_1 and F_serratus_M_contig1164_1354_1 and F_serratus_M_contig1457_3231_1 and F_serratus_M_contig5189_15197_1) or (F_serratus_M_contig759_18841_1) or (F_serratus_M_contig468_14073_1)

Genes: F_serratus_M_contig589_16396_1, F_serratus_M_contig3794_11937_1, F_serratus_M_contig60_16629_1, F_serratus_M_contig3_9719_1, F_serratus_M_contig588_16388_1, F_serratus_M_contig4963_14694_1, F_serratus_M_contig148_3315_1, F_serratus_M_contig2692_8645_1, F_serratus_M_contig59_16428_1, F_serratus_M_contig59_16429_1, F_serratus_M_contig1123_1133_1, F_serratus_M_contig4415_13463_1, F_serratus_M_contig1051_544_1, F_serratus_M_contig4415_13462_1, F_serratus_M_contig4415_13464_1, F_serratus_M_contig198_5806_1, F_serratus_M_contig30_9735_1, F_serratus_M_contig1063_632_1, F_serratus_M_contig30_9736_1, F_serratus_M_contig30_9737_1, F_serratus_M_contig30_9733_1, F_serratus_M_contig30_9734_1, F_serratus_M_contig1286_2109_1, F_serratus_M_contig45_13682_1, F_serratus_M_contig1349_2597_1, F_serratus_M_contig475_14266_1, F_serratus_M_contig7701_18962_1, F_serratus_M_contig301_9770_1, F_serratus_M_contig397_12326_1, F_serratus_M_contig6776_17793_1, F_serratus_M_contig580_16274_1, F_serratus_M_contig1561_3765_1, F_serratus_M_contig124_1838_1, F_serratus_M_contig1866_5314_1, F_serratus_M_contig3905_12221_1, F_serratus_M_contig7365_18605_1, F_serratus_M_contig759_18840_1, F_serratus_M_contig759_18841_1, F_serratus_M_contig1007_168_1, F_serratus_M_contig2867_9202_1, F_serratus_M_contig1730_4661_1, F_serratus_M_contig3020_9828_1, F_serratus_M_contig2452_7805_1, F_serratus_M_contig4870_14508_1, F_serratus_M_contig1730_4660_1, F_serratus_M_contig6498_17453_1, F_serratus_M_contig1164_1354_1, F_serratus_M_contig1457_3231_1, F_serratus_M_contig5189_15197_1, F_serratus_M_contig225_7042_1, F_serratus_M_contig3611_11544_1, F_serratus_M_contig3963_12317_1, F_serratus_M_contig6820_17880_1, F_serratus_M_contig2971_9602_1, F_serratus_M_contig360_11515_1, F_serratus_M_contig535_15438_1, F_serratus_M_contig535_15437_1, F_serratus_M_contig889_20262_1, F_serratus_M_contig3368_10782_1, F_serratus_M_contig2971_9601_1, F_serratus_M_contig2971_9599_1, F_serratus_M_contig535_15439_1, F_serratus_M_contig2475_7873_1, F_serratus_M_contig360_11516_1, F_serratus_M_contig889_20260_1, F_serratus_M_contig263_8450_1, F_serratus_M_contig3027_9836_1, F_serratus_M_contig225_7038_1, F_serratus_M_contig889_20261_1, F_serratus_M_contig2897_9271_1, F_serratus_M_contig277_8905_1, F_serratus_M_contig468_14073_1